Biosynthesis of various plant secondary metabolites - Acidilobus saccharovorans
KEGG pathway asc00999
Organism: Acidilobus saccharovorans (Prokaryotes > Archaea > Thermoproteota > Acidilobus)
The steps and any description are KEGG's general ones. This genome's genes are matched to them by orthology.
Only part of this genome's gene assignments is listed here.
Class: Metabolism > Biosynthesis of other secondary metabolites

## Reactions
L-Methionine => S-Adenosyl-L-methionine. Orthophosphate + Diphosphate + S-Adenosyl-L-methionine <=> ATP + L-Methionine + H2O (R00177, EC 2.5.1.6). Catalysed by S-adenosylmethionine synthetase: ASAC_1161.
